Organism: Mus musculus
Category: Protein Pathway / Protein/Peptide Hormone-Mediated; Kinase Signaling; Cellular Response
Propagated by homology from PW064756

Summary
cAMP dependent protein kinase is a signalling molecule, found in the nucleus and cytoplasm of cells. Cellular regulation and signal transduction in eukaryotic cells is driven by the phosphorylation of proteins. cAMP dependent protein kinase is created as an active enzyme, which is made possible by a fully phosphorylated activation loop.

Proteins
G protein-coupled receptor; cAMP-dependent protein kinase type II-alpha regulatory subunit (Prkar2a, P12367); Guanine nucleotide-binding protein G(s) subunit alpha isoforms short (Gnas, Q9Z1R7); Guanine nucleotide-binding protein G(s) subunit alpha isoforms XLas (Gnas, Q9Z1N8); Guanine nucleotide-binding protein G(I)/G(S)/G(T) subunit beta-1 (Gnb1, P62874); Guanine nucleotide-binding protein G(T) subunit gamma-T1 (Gngt1, Q9CR01); cAMP-dependent protein kinase catalytic subunit alpha (Prkaca, Q9JID0); Adenylate cyclase type 10 (Adcy10, Q3V0F8); cAMP-dependent protein kinase catalytic subunit beta (Prkacb, Q3UTH5); cAMP-dependent protein kinase type I-alpha regulatory subunit (Prkar1a, Q9JHR6); cAMP-dependent protein kinase type I-beta regulatory subunit (Prkar1b, P12849); cAMP-dependent protein kinase type II-beta regulatory subunit (Prkar2b, Q8BRZ7)

Metabolites
Adenosine triphosphate; Guanosine diphosphate; Guanosine triphosphate; Phosphate; Pyrophosphate; cAMP

Reactions
1. Guanine nucleotide-binding protein alpha-beta-gamma (Gnas, Gngt1, Gnb1) + G protein-coupled receptor + Guanosine triphosphate + Guanosine diphosphate => Guanine nucleotide-binding protein G(s) subunit alpha isoforms XLas (Gnas) + Guanosine triphosphate + Adenylate cyclase type 10 (Adcy10) + Guanosine diphosphate; in Cytoplasm
2. Guanine nucleotide-binding protein G(s) subunit alpha isoforms XLas (Gnas) + Guanosine triphosphate => Guanine nucleotide-binding protein G(s) subunit alpha isoforms XLas (Gnas) + Phosphate + Guanosine diphosphate; in Cytoplasm
3. Adenosine triphosphate => Pyrophosphate + cAMP; enzyme: Adenylate cyclase type 10 (Adcy10); in Cytoplasm
4. Protein kinase A (Prkaca, Prkar1b, Prkacb, Prkar1a, Prkar2a, Prkar2b) + 4 cAMP <=> 2 Protein kinase A regulatory subunit (Prkar1b, Prkar2a, Prkar1a, Prkar2b) + 2 Protein kinase A catalytic subunit (Prkaca, Prkacb); in Cytoplasm

Regulation
Gαs activates (+) Guanine nucleotide-binding protein alpha-beta-gamma (Gnas, Gngt1, Gnb1)
Guanine nucleotide-binding protein alpha-beta-gamma (Gnas, Gngt1, Gnb1) activates (+) Guanine nucleotide-binding protein gamma-beta (Gngt1, Gnb1)

Linked pathways
PKA Regulated Pathways

References
PMID 2826231, PMID 3092218, PMID 16141072, PMID 15489334, PMID 15609361, PMID 11913780, PMID 21183079, PMID 15148396, PMID 19468303, PMID 10749992, PMID 11423534

Pathway: Activation of cAMP-dependent protein kinase, PKA (SMP0108154, PW109195)